EMBL GEMs Pseudonocardia asaccharolytica DSM 44247 NBRC 16224: Lipids
Organism: Pseudonocardia asaccharolytica DSM 44247 NBRC 16224
5 reactions and 5 genes.
The model file names no subsystems; reactions are grouped by the subsystem or pathway that their identifiers have in BiGG, VMH, KEGG or MetaCyc, so a group may be only a fragment of its pathway.

1. Acetyl CoA C acyltransferase  decanoyl CoA, EC 2.3.1.16
   Acetyl-CoA + Decanoyl CoA <=> 3-Oxododecanoyl-CoA + Coenzyme A  (cytosol)
   Genes: WP_028928973.1

2. Acetyl CoA C acyltransferase  dodecanoyl CoA
   Acetyl-CoA + Dodecanoyl CoA n C120CoA <=> 3-Oxotetradecanoyl-CoA + Coenzyme A  (cytosol)
   Genes: WP_028928973.1

3. Acyl CoA dehydrogenase  2 methylbutnoyl CoA, EC 1.3.99.2
   O2 + 2 2-Methylbutanoyl-CoA => 2 H2O + 2 Trans-2-Methylbut-2-enoyl-CoA  (cytosol)
   Genes: WP_028928914.1 or WP_084796176.1

4. Acyl CoA dehydrogenase  decanoyl CoA, EC 1.1.1, 1.3.99.3
   Nicotinamide adenine dinucleotide + Decanoyl CoA <=> Trans-Dec-2-enoyl-CoA + H+ + Nicotinamide adenine dinucleotide - reduced  (cytosol)
   Genes: WP_028929049.1 or WP_028930402.1

5. Acyl CoA dehydrogenase  dodecanoyl CoA
   Nicotinamide adenine dinucleotide + Dodecanoyl CoA n C120CoA <=> H+ + Nicotinamide adenine dinucleotide - reduced + Trans Dodec 2 enoyl CoA  (cytosol)
   Genes: WP_028929049.1 or WP_028930402.1

Genes: WP_028928973.1, WP_028928914.1, WP_084796176.1, WP_028929049.1, WP_028930402.1